Molybdopterin biosynthesis in Roseateles asaccharophilus

Class: Cofactor biosynthesis. Proteins placed by automatic annotation (unreviewed entries).

Member: molybdopterin synthase (EC 2.8.1.12). Genes: DFR39_106176 (A0A4R6MZR9)
  2 [molybdopterin-synthase sulfur-carrier protein]-C-terminal-Gly-aminoethanethioate + cyclic pyranopterin phosphate + H2O = molybdopterin + 2 [molybdopterin-synthase sulfur-carrier protein]-C-terminal Gly-Gly + 2 H(+) [RHEA:26333]
Member: molybdopterin adenylyltransferase (EC 2.7.7.75). Genes: DFR39_104297 (A0A4R6N649)
  molybdopterin + ATP + H(+) = adenylyl-molybdopterin + diphosphate [RHEA:31331]
Member: molybdopterin molybdotransferase (EC 2.10.1.1). Genes: DFR39_10631 (A0A4R6MZP6)
  adenylyl-molybdopterin + molybdate = Mo-molybdopterin + AMP + H(+) [RHEA:35047]
Member: GTP 3',8-cyclase (EC 4.1.99.22). Genes: moaA (DFR39_106154, A0A4R6MZR0)
  GTP + AH2 + S-adenosyl-L-methionine = (8S)-3',8-cyclo-7,8-dihydroguanosine 5'-triphosphate + 5'-deoxyadenosine + L-methionine + A + H(+) [RHEA:49576]
Member: cyclic pyranopterin monophosphate synthase (EC 4.6.1.17). Genes: moaC (DFR39_101720, A0A4R6NDY6)
  (8S)-3',8-cyclo-7,8-dihydroguanosine 5'-triphosphate = cyclic pyranopterin phosphate + diphosphate [RHEA:49580]
